violdelphin biosynthesis

Organism: Amborella trichopoda
Source: AmborellaCyc enzyme list, placed on PMN pathways by enzyme name (computationally predicted pathway/genome database)

Identifier: PWY-7458
Pathway class: Anthocyanin Biosynthesis
Linked pathways: delphinidin-3-O-β-D-glucoside -> anthocyanin biosynthesis (delphinidin 3-O-glucoside)
Expected taxonomic range: Magnoliopsida
Expected taxonomic range: Magnoliopsida
References: PMID 19554240, 7763601, 17174991, 12353624, 20971893, 22673029, 24179131

Summary (from the reference record of this pathway):
The occurrence of 7-polyacylated anthocyanins as the main pigments inducing blue color(s) in flowers has been reported from various plant families [PMID 19554240]. Many of them are delphinidin derivatives which have been found in the Campanulaceae family, for instance violdelphin (this pathway) [PMID 7763601], campanin [PMID 7763601] and platyconin but also in the Asteracea family where cinerarin dominates and the Goodeniaceae family with Leschenaultia blue anthocyanin 1 as the principal blue flower pigment [PMID 17174991]. The formation and color depth of the blue hues depend on the developmental stage of the sepals during anthesis [PMID 12353624] or the genetic constitution of the plants which in turn reflects the activation and specificities of the involved enzymes. The formation of delphinidin 3-O-rutinoside from delphinidin-3-O-β-D-glucoside is considered the first committed step in the violdelphin biosynthesis followed by the crucial step of the 7-O-glucosylation of the delphinidin 3-rutinoside to yield delphinidin 3-O-rutinoside-7-O-glucoside [PMID 20971893, 22673029]. The anthocyanin 3,7-diglucosides are also the initial point for the biosynthesis of pigments other than delphinidin derivatives (see cyanidin 3,7-diglucoside polyacylation biosynthesis). The noteworthiness of this pathway is the utilization of one acyl-glucose donor, i.e. 1-O-4-hydroxybenzoyl-β-D-glucose by both glucosyltransferases and acetyltransferases which further furnish the delphinidin 7-O-side chain. The donor provides both glucosyl- and p-hydroxybenzoyl groups and in doing so serves as a zwitter donor in the violdelphin biosynthesis [PMID 24179131]. The two acylation steps in the pathway, i.e. the conversion of delphinidin 3-O-rutinoside-7-O-glucoside to delphinidin 3-O-rutinoside-7-O-(6-O-(p-hydroxybenzoyl)-glucoside) and delphinidin 3-O-rutinoside-7-O-(6-O-(4-O-(glucosyl)-oxybenzoyl)-glucoside) to violdelphin have been demonstrated in crude extracts from sepals of Delphinium grandiflorum. Although the cDNA (SCPL2) for the acyl-glucose dependent anthocyanin glucoside(s) acyltransferase was obtained the expression in an recombinant organism failed but its molecular function could be confirmed in vivo in white Delphinium varieties where the gene was absent [PMID 24179131]. Two cDNA's encoding for the acyl-glucose dependent anthocyanin 7-O-(6-O-(p-hydroxybenzoyl)-glucoside) glucosyltransferase catalyzing the conversion of delphinidin 3-O-rutinoside-7-O-(6-O-(p-hydroxybenzoyl)-glucoside) to delphinidin 3-O-rutinoside-7-O-(6-O-(4-O-(glucosyl)-oxybenzoyl)-glucoside) were also isolated, expressed in E. coli and biochemically identified. Both, glucosyltransferase and acyltransferase were localized to the vacuole which coincides with the localization of violdelphin [PMID 24179131] and the occurrence of other enzymes of the pathway [PMID 20971893, 22673029].

Reactions in order:
1. UDP-β-L-rhamnose + delphinidin-3-O-β-D-glucoside => delphinidin 3-rutinoside + UDP + H+ (EC 2.4.1.-; RXN-15350)
   no enzyme is linked to this step in the database
2. delphinidin 3-rutinoside + 1-O-4-hydroxybenzoyl-β-D-glucose => delphinidin 3-O-rutinoside-7-O-glucoside + 4-hydroxybenzoate (EC 2.4.1.-; RXN-15351)
   no enzyme is linked to this step in the database
3. delphinidin 3-O-rutinoside-7-O-glucoside + 1-O-4-hydroxybenzoyl-β-D-glucose => delphinidin 3-O-rutinoside-7-O-(6-O-(p-hydroxybenzoyl)-glucoside) + D-glucopyranose (EC 2.3.1.-; RXN-15352)
   enzyme: delphinidin3-rutinoside 7-glucoside acyltransferase, encoded by V1.0_SCAFFOLD00089.79, V1.0_SCAFFOLD00089.80, V1.0_SCAFFOLD00037.137
4. delphinidin 3-O-rutinoside-7-O-(6-O-(p-hydroxybenzoyl)-glucoside) + 1-O-4-hydroxybenzoyl-β-D-glucose => delphinidin 3-O-rutinoside-7-O-(6-O-(4-O-(glucosyl)-oxybenzoyl)-glucoside) + 4-hydroxybenzoate + H+ (EC 2.4.1.-; RXN-15353)
   no enzyme is linked to this step in the database
5. delphinidin 3-O-rutinoside-7-O-(6-O-(4-O-(glucosyl)-oxybenzoyl)-glucoside) + 1-O-4-hydroxybenzoyl-β-D-glucose => violdelphin + D-glucopyranose (EC 2.3.1.-; RXN-15354)
   enzyme: delphinidin 3-O-rutinoside-7-O-(6-O-(4-O-(glucosyl)-oxybenzoyl)-glucoside acyltransferase, encoded by V1.0_SCAFFOLD00089.79, V1.0_SCAFFOLD00089.80, V1.0_SCAFFOLD00037.137

Genes (3): V1.0_SCAFFOLD00089.79, V1.0_SCAFFOLD00089.80, V1.0_SCAFFOLD00037.137
